Organism: Avicennia marina
Source: MapMan bin assignment (PLAZA 5.0)

Genes assigned to this bin (2):
- MSTRG.11834
- MSTRG.1743

MapMan bin: Protein biosynthesis > mRNA quality control > Exon Junction complex (EJC) > core components > helicase component eIF4A3
Identifier: 17.3.1.1.1
Parent bin: Protein biosynthesis > mRNA quality control > Exon Junction complex (EJC) > core components
